172045.13 (emmamglass/ProbioticsAndWomensHealth): Fatty acid biosynthesis
Organism: Elizabethkingia miricola
32 reactions and 25 genes.
The model file names no subsystems; reactions are grouped by the subsystem or pathway that their identifiers have in BiGG, VMH, KEGG or MetaCyc, so a group may be only a fragment of its pathway.
Identifiers like elz:FCS00_03955 are KEGG genes, often of other species, which seem to stand in for this genome's matching genes.

1. 2enoyl-acp reductase (c4:0) (rxn31253_c), EC 1.3.1.9, 2.3.1.86
   NAD + Butyryl-ACP ⇌ But-2-enoyl-[acyl-carrier protein] + NADH + 2 H+  (cytosol)
   Genes: elz:FCS00_03955 or stk:STP_0206 or elz:FCS00_16160

2. Crotonoyl-[Acyl-Carrier-Protein] Hydratase (rxn31321_c), EC 4.2.1.58
   (R)-3-Hydroxybutanoyl-[acyl-carrier protein] ⇌ H2O + But-2-enoyl-[acyl-carrier protein]  (cytosol)
   Genes: elb:VO54_03794

3. C-acyltransferase(decarboxylating, oxoacyl- and enoyl-reducing) (rxn31275_c), EC 1.3.1.9, 2.3.1.86
   NAD + Myristoyl-ACP ⇌ (2E)-Tetradecenoyl-[acp] + NADH + 2 H+  (cytosol)
   Genes: elz:FCS00_03955 or stk:STP_0206 or elz:FCS00_16160

4. Fatty-Acid Synthase (rxn31326_c), EC 2.3.1.85, 2.3.1.86, 4.2.1.59
   HMA ⇌ H2O + (2E)-Tetradecenoyl-[acp]  (cytosol)
   Genes: elb:VO54_03794

5. Trans Dodec-2-Enoyl-[Acp] Reductase (rxn25749_c), EC 1.3.1.9, 2.3.1.86
   NAD + Dodecanoyl-ACP ⇌ (2E)-Dodecenoyl-[acp] + NADH + 2 H+  (cytosol)
   Genes: elz:FCS00_03955 or stk:STP_0206 or elz:FCS00_16160

6. Fatty-Acid Synthase (rxn31325_c), EC 2.3.1.85, 2.3.1.86, 4.2.1.58
   D-3-Hydroxydodecanoyl-[acp] ⇌ H2O + (2E)-Dodecenoyl-[acp]  (cytosol)
   Genes: elb:VO54_03794

7. 2enoyl-acp reductase (c16:0) (rxn31277_c), EC 1.3.1.9, 2.3.1.86
   NAD + hexadecanoyl-acp ⇌ (2E)-Hexadecenoyl-[acp] + NADH + H+  (cytosol)
   Genes: elz:FCS00_03955 or stk:STP_0206 or elz:FCS00_16160

8. Fatty-Acid Synthase (rxn31327_c), EC 2.3.1.85, 2.3.1.86, 4.2.1.61
   2 H+ + R-3-hydroxypalmitoyl-acyl-carrierprotein- ⇌ H2O + (2E)-Hexadecenoyl-[acp]  (cytosol)
   Genes: elb:VO54_03794

9. Trans Oct-2-Enoyl-[Acp] Reductase (rxn25746_c), EC 1.3.1.9, 2.3.1.86
   NAD + Octanoyl-ACP ⇌ (2E)-Octenoyl-[acp] + NADH + H+  (cytosol)
   Genes: elz:FCS00_03955 or stk:STP_0206 or elz:FCS00_16160

10. Fatty-Acid Synthase (rxn31323_c), EC 2.3.1.85, 2.3.1.86, 4.2.1.58
   (R)-3-Hydroxyoctanoyl-[acyl-carrier protein] ⇌ H2O + (2E)-Octenoyl-[acp]  (cytosol)
   Genes: elb:VO54_03794

11. 2enoyl-acp reductase (c10:0) (rxn31272_c), EC 1.3.1.9, 2.3.1.86
   NAD + Decanoyl-ACP ⇌ (2E)-Decenoyl-[acp] + NADH + 2 H+  (cytosol)
   Genes: elz:FCS00_03955 or stk:STP_0206 or elz:FCS00_16160

12. Fatty-Acid Synthase (rxn31324_c), EC 2.3.1.85, 2.3.1.86, 4.2.1.58
   (R)-3-Hydroxydecanoyl-[acyl-carrier protein] ⇌ H2O + H+ + (2E)-Decenoyl-[acp]  (cytosol)
   Genes: elb:VO54_03794

13. Trans Hex-2-Enoyl-[Acp]-Reductase (rxn25745_c), EC 1.3.1.9, 2.3.1.86
   NAD + Hexanoyl-ACP ⇌ (2E)-Hexenoyl-[acp] + NADH + H+  (cytosol)
   Genes: elz:FCS00_03955 or stk:STP_0206 or elz:FCS00_16160

14. Fatty-Acid Synthase (rxn31322_c), EC 2.3.1.85, 2.3.1.86, 4.2.1.58
   D-3-Hydroxyhexanoyl-[acp] ⇌ H2O + (2E)-Hexenoyl-[acp]  (cytosol)
   Genes: elb:VO54_03794

15. Acyl-Coenzyme A Ligase (rxn37337_c), EC 6.2.1.3
   ATP + CoA + Palmitate → PPi + AMP + H+ + Palmitoyl-CoA  (cytosol)
   Genes: elz:FCS00_18985 or bgm:CAL15_20670 or elz:FCS00_15355

16. (3R)-3-Hydroxypalmitoyl-[acyl-carrier-protein]:NADP+ oxidoreductase (rxn31257_c), EC 1.1.1.100, 2.3.1.85, 2.3.1.86
   R-3-hydroxypalmitoyl-acyl-carrierprotein- + NADP + 2 H+ ⇌ NADPH + 3-oxohexadecanoyl-acp  (cytosol)
   Genes: riv:Riv7116_5337 or eao:BD94_0004 or htu:Htur_3779 or fcr:HYN56_24845 or bbe:BBR47_56790 or rat:M949_0368 or mgk:FSB76_09095 or elz:FCS00_04600 or psyh:D0S48_15960

17. 3-oxoacyl-[acyl-carrier-protein] synthase (rxn31276_c), EC 2.3.1.179, 2.3.1.180, 2.3.1.41
   Myristoyl-ACP + Malonyl-acyl-carrierprotein- ⇌ 3-oxohexadecanoyl-acp + CO2 + ACP  (cytosol)
   Genes: fjo:Fjoh_4313 or elz:FCS00_02665 or elz:FCS00_03700 or elb:VO54_02257

18. 3-oxo-hexanoyl-[acyl-carrier protein] synthase (rxn38482_c), EC 2.3.1.179, 2.3.1.180, 2.3.1.41
   Butyryl-ACP + Malonyl-acyl-carrierprotein- ⇌ 3-Oxohexanoyl-[acp] + CO2 + ACP  (cytosol)
   Genes: fjo:Fjoh_4313 or elz:FCS00_02665 or elz:FCS00_03700 or elb:VO54_02257

19. 3-Hydroxyhexanoyl-[Acyl-Carrier Protein] Reductase (rxn38484_c), EC 1.1.1.100, 2.3.1.85, 2.3.1.86
   D-3-Hydroxyhexanoyl-[acp] + NADP ⇌ NADPH + 3-Oxohexanoyl-[acp]  (cytosol)
   Genes: riv:Riv7116_5337 or eao:BD94_0004 or htu:Htur_3779 or fcr:HYN56_24845 or bbe:BBR47_56790 or rat:M949_0368 or mgk:FSB76_09095 or elz:FCS00_04600 or psyh:D0S48_15960

20. 3-oxo-decanoyl-[acyl-carrier protein] synthase (rxn38486_c), EC 2.3.1.179, 2.3.1.180, 2.3.1.41
   Octanoyl-ACP + Malonyl-acyl-carrierprotein- ⇌ 3-oxodecanoyl-acp + CO2 + ACP  (cytosol)
   Genes: fjo:Fjoh_4313 or elz:FCS00_02665 or elz:FCS00_03700 or elb:VO54_02257

21. (3R)-3-Hydroxydecanoyl-[acyl-carrier-protein]:NADP+ oxidoreductase (rxn31255_c), EC 1.1.1.100, 2.3.1.85, 2.3.1.86
   (R)-3-Hydroxydecanoyl-[acyl-carrier protein] + NADP ⇌ NADPH + H+ + 3-oxodecanoyl-acp  (cytosol)
   Genes: riv:Riv7116_5337 or eao:BD94_0004 or htu:Htur_3779 or fcr:HYN56_24845 or bbe:BBR47_56790 or rat:M949_0368 or mgk:FSB76_09095 or elz:FCS00_04600 or psyh:D0S48_15960

22. Beta-Ketoacyl-Acp Synthetase (rxn38490_c), EC 2.3.1.179, 2.3.1.180, 2.3.1.41
   Dodecanoyl-ACP + Malonyl-acyl-carrierprotein- ⇌ 3-oxotetradecanoyl-acp + CO2 + ACP  (cytosol)
   Genes: fjo:Fjoh_4313 or elz:FCS00_02665 or elz:FCS00_03700 or elb:VO54_02257

23. 3-Oxo-Meristoyl-[Acyl-Carrier Protein] Reductase (rxn38492_c), EC 1.1.1.100, 2.3.1.85, 2.3.1.86
   HMA + NADP ⇌ NADPH + 3-oxotetradecanoyl-acp  (cytosol)
   Genes: riv:Riv7116_5337 or eao:BD94_0004 or htu:Htur_3779 or fcr:HYN56_24845 or bbe:BBR47_56790 or rat:M949_0368 or mgk:FSB76_09095 or elz:FCS00_04600 or psyh:D0S48_15960

24. 3-oxo-octanoyl-[acyl-carrier protein] synthase (rxn38485_c), EC 2.3.1.179, 2.3.1.180, 2.3.1.41
   Hexanoyl-ACP + H+ + Malonyl-acyl-carrierprotein- ⇌ 3-oxooctanoyl-acp + CO2 + ACP  (cytosol)
   Genes: fjo:Fjoh_4313 or elz:FCS00_02665 or elz:FCS00_03700 or elb:VO54_02257

25. (3R)-3-Hydroxyoctanoyl-[acyl-carrier-protein]:NADP+ oxidoreductase (rxn31256_c), EC 1.1.1.100, 2.3.1.85, 2.3.1.86
   (R)-3-Hydroxyoctanoyl-[acyl-carrier protein] + NADP ⇌ NADPH + H+ + 3-oxooctanoyl-acp  (cytosol)
   Genes: riv:Riv7116_5337 or eao:BD94_0004 or htu:Htur_3779 or fcr:HYN56_24845 or bbe:BBR47_56790 or rat:M949_0368 or mgk:FSB76_09095 or elz:FCS00_04600 or psyh:D0S48_15960

26. Acetoacetyl-[Acyl-Carrier Protein] Synthase (rxn37965_c), EC 2.3.1.179, 2.3.1.180, 2.3.1.41
   Acetyl-ACP + Malonyl-acyl-carrierprotein- ⇌ Acetoacetyl-ACP + CO2 + ACP  (cytosol)
   Genes: fjo:Fjoh_4313 or elz:FCS00_02665 or elz:FCS00_03700 or elb:VO54_02257

27. (3R)-3-Hydroxybutanoyl-[acyl-carrier protein]:NADP+ oxidoreductase (rxn31254_c), EC 1.1.1.100, 2.3.1.85, 2.3.1.86
   (R)-3-Hydroxybutanoyl-[acyl-carrier protein] + NADP ⇌ NADPH + Acetoacetyl-ACP  (cytosol)
   Genes: riv:Riv7116_5337 or eao:BD94_0004 or htu:Htur_3779 or fcr:HYN56_24845 or bbe:BBR47_56790 or rat:M949_0368 or mgk:FSB76_09095 or elz:FCS00_04600 or psyh:D0S48_15960

28. 3-oxo-dodecanoyl-[acyl-carrier protein] synthase (rxn38487_c), EC 2.3.1.179, 2.3.1.180, 2.3.1.41
   Decanoyl-ACP + Malonyl-acyl-carrierprotein- ⇌ 3-oxododecanoyl-acp + CO2 + ACP  (cytosol)
   Genes: fjo:Fjoh_4313 or elz:FCS00_02665 or elz:FCS00_03700 or elb:VO54_02257

29. 3-Oxo-Dodecanoyl-[Acyl-Carrier Protein] Reductase (rxn38489_c), EC 1.1.1.100, 2.3.1.85, 2.3.1.86
   D-3-Hydroxydodecanoyl-[acp] + NADP ⇌ NADPH + 3-oxododecanoyl-acp  (cytosol)
   Genes: riv:Riv7116_5337 or eao:BD94_0004 or htu:Htur_3779 or fcr:HYN56_24845 or bbe:BBR47_56790 or rat:M949_0368 or mgk:FSB76_09095 or elz:FCS00_04600 or psyh:D0S48_15960

30. 3-Oxoacyl-[Acyl-Carrier-Protein] Synthase Homolog (rxn30096_c), EC 2.3.1.-, 2.3.1.179, 2.3.1.41
   hexadecanoyl-acp + H+ + Malonyl-acyl-carrierprotein- ⇌ 3-Oxostearoyl-[acp] + CO2 + ACP  (cytosol)
   Genes: fjo:Fjoh_4313 or elz:FCS00_02665 or elz:FCS00_03700 or elb:VO54_02257

31. FabD (rxn30156_c), EC 2.3.1.39, 2.3.1.85, 2.3.1.86
   Malonyl-CoA + H+ + ACP ⇌ CoA + Malonyl-acyl-carrierprotein-  (cytosol)
   Genes: ego:BBD34_07925

32. ACCOACr (rxn38011_c), EC 6.4.1.2
   ATP + Acetyl-CoA + H2CO3 → ADP + Phosphate + H+ + Malonyl-CoA  (cytosol)
   Genes: ego:BBD34_10695 or elb:VO54_02330 or eao:BD94_0256 or elz:FCS00_11185